L-leucine degradation in Gonium pectorale

Class: Amino-acid degradation. Proteins placed by automatic annotation (unreviewed entries).

Sub-pathway: (S)-3-hydroxy-3-methylglutaryl-CoA from 3-isovaleryl-CoA
Step 2 of 3: methylcrotonoyl-CoA carboxylase (EC 6.4.1.4). Genes: GPECTOR_1g714 (A0A150H401)
  3-methylbut-2-enoyl-CoA + hydrogencarbonate + ATP = 3-methyl-(2E)-glutaconyl-CoA + ADP + phosphate + H(+) [RHEA:13589]
